Organism: Phyllostachys edulis
Source: MapMan bin assignment (PLAZA 5.0)

Genes assigned to this bin (1):
- PH02Gene02674

MapMan bin: DNA damage response > DNA-protein crosslink (DPC) repair > protein component peptidase (WSS1a)
Identifier: 14.10.2
Parent bin: DNA damage response > DNA-protein crosslink (DPC) repair
